Lyases: phosphorus-oxygen lyases (EC 4.6) in the metabolic network rhea_HAEIN of Haemophilus influenzae (strain ATCC 51907 / DSM 11121 / KW20 / Rd)

- cyclic pyranopterin monophosphate synthase: (8S)-3',8-cyclo-7,8-dihydroguanosine 5'-triphosphate <=> cyclic pyranopterin phosphate + diphosphate [generic compartment 1]. Genes: HI_1675. EC 4.6.1.17
- 2-C-methyl-D-erythritol 2,4-cyclodiphosphate synthase: CMP + 2-C-methyl-D-erythritol 2,4-cyclic diphosphate <=> 4-CDP-2-C-methyl-D-erythritol 2-phosphate [generic compartment 1]. Genes: HI_0671. EC 4.6.1.12
- adenylate cyclase: diphosphate + 3',5'-cyclic AMP <=> ATP [generic compartment 1]. Genes: HI_0604. EC 4.6.1.1
